Other glycan degradation - Microcaecilia unicolor
KEGG pathway muo00511
Organism: Microcaecilia unicolor (Eukaryotes > Animals > Amphibians > Gymnophiona)
The steps and any description are KEGG's general ones. This genome's genes are matched to them by orthology.
Class: Metabolism > Glycan biosynthesis and metabolism

Genes:
NEU1 (115466214): sialidase-1 isoform X1 [K01186; EC 3.2.1.18]
MAN2C1 (115457358): alpha-mannosidase 2C1 isoform X1 [K01191; EC 3.2.1.24]
MANBA (115461150): beta-mannosidase [K01192; EC 3.2.1.25]
GBA1 (115457462): LOW QUALITY PROTEIN: lysosomal acid glucosylceramidase [K01201; EC 3.2.1.45]
FUCA2 (115466913): plasma alpha-L-fucosidase [K01206; EC 3.2.1.51]
FUCA1 (115479761): tissue alpha-L-fucosidase [K01206; EC 3.2.1.51]
ENGASE (115473558): cytosolic endo-beta-N-acetylglucosaminidase [K01227; EC 3.2.1.96]
AGA (115462668): N(4)-(beta-N-acetylglucosaminyl)-L-asparaginase isoform X1 [K01444; EC 3.5.1.26]
115473996: LOW QUALITY PROTEIN: beta-galactosidase-like [K12309; EC 3.2.1.23]
MAN2B1 (115466000): lysosomal alpha-mannosidase [K12311; EC 3.2.1.24]
MAN2B2 (115461398): epididymis-specific alpha-mannosidase [K12312; EC 3.2.1.24]
115468355: sialidase-3-like isoform X1 [K12357; EC 3.2.1.18]
NEU3 (115468356): sialidase-3 [K12357; EC 3.2.1.18]
NEU2 (115478683): sialidase-2 isoform X1 [K12357; EC 3.2.1.18]
HEXA (115457930): beta-hexosaminidase subunit alpha [K12373; EC 3.2.1.52]
HEXB (115463082): LOW QUALITY PROTEIN: beta-hexosaminidase subunit beta [K12373; EC 3.2.1.52]
HEXD (115473289): hexosaminidase D isoform X1 [K14459; EC 3.2.1.52]
115476065: hexosaminidase D-like [K14459; EC 3.2.1.52]
GBA2 (115462793): LOW QUALITY PROTEIN: non-lysosomal glucosylceramidase [K17108; EC 3.2.1.45]
